# Carbohydrate-Binding Module family CBM115

CAZy family.
Note: Created after Okai et al. 2026 [PMID:42386489] who demonstrated the binding activity towards laminarin of three modules in the LA-Lam protein of Pseudoalteromonas towards.